glycogen biosynthesis I (from ADP-D-Glucose)

Organism: Bacillus subtilis 168
Source: BsubCyc 2.6
This pathway was predicted computationally in this organism.

Reactions in order:
1. β-D-glucose 6-phosphate <=> α-D-glucose 6-phosphate (EC 5.1.3.15; GLUCOSE-6-PHOSPHATE-1-EPIMERASE-RXN; spontaneous)
2. α-D-glucose 6-phosphate <=> α-D-glucose 1-phosphate (EC 5.4.2.5, 5.4.2.2; PHOSPHOGLUCMUT-RXN)
   enzyme: alpha-phosphoglucomutase, encoded by pgcA (BSU09310)
3. H+ + α-D-glucose 1-phosphate + ATP => ADP-α-D-glucose + diphosphate (EC 2.7.7.27; GLUC1PADENYLTRANS-RXN)
   enzyme: glucose-1-phosphate adenylyltransferase, encoded by glgD (BSU30960) + glgC (BSU30970)
4. ADP-α-D-glucose + a (1→4)-α-D-glucan => ADP + a (1→4)-α-D-glucan (EC 2.4.1.21; GLYCOGENSYN-RXN)
   enzyme: bacterial glycogen (starch) synthase, encoded by glgA (BSU30950)
5. a (1→4)-α-D-glucan => a glycogen (EC 2.4.1.18; GLYCOGEN-BRANCH-RXN)
   enzyme: 1,4-alpha-glucan branching enzyme, encoded by glgB (BSU30980)

Genes (5): pgcA, glgD, glgC, glgA, glgB

Identifier: GLYCOGENSYNTH-PWY
Pathway class: Glycogen and Starch Biosynthesis
Key reactions: GLYCOGENSYN-RXN
Evidence: computational
